Organism: Cucumis sativus L.
Source: MapMan bin assignment (PLAZA 5.0)

Genes assigned to this bin (1):
- CsaV3_4G032580

MapMan bin: RNA processing > organelle machinery > pre-mRNA splicing > mitochondrial RNA splicing > splicing factor (RUG3)
Identifier: 16.11.4.2.2
Parent bin: RNA processing > organelle machinery > pre-mRNA splicing > mitochondrial RNA splicing
